Oxidative phosphorylation in Gordonia otitidis NBRC 100426

Class: Energy metabolism. Proteins placed by automatic annotation (unreviewed entries).

Member: cytochrome-c oxidase (EC 7.1.1.9). Genes: ctaD (GOOTI_222_00100, H5TSP7)
  4 Fe(II)-[cytochrome c] + O2 + 8 H(+)(in) = 4 Fe(III)-[cytochrome c] + 2 H2O + 4 H(+)(out) [RHEA:11436]
